Pathway: Valine, leucine and isoleucine biosynthesis - Rickettsia montanensis
KEGG pathway rmo00290
Organism: Rickettsia montanensis (Prokaryotes > Bacteria > Alphaproteobacteria > Rickettsia)
Derived from the reference map by orthology, which does not show that the pathway is active here.
Class: Metabolism > Amino acid metabolism

Reactions:
3-Methyl-2-oxobutanoic acid => L-Valine. L-Valine + 2-Oxoglutarate <=> 3-Methyl-2-oxobutanoic acid + L-Glutamate (R01214, EC 2.6.1.42). Catalysed by branched-chain amino acid aminotransferase: MCI_00080.
(S)-3-Methyl-2-oxopentanoic acid => L-Isoleucine. L-Isoleucine + 2-Oxoglutarate <=> (S)-3-Methyl-2-oxopentanoic acid + L-Glutamate (R02199, EC 2.6.1.42). Catalysed by branched-chain amino acid aminotransferase: MCI_00080.
L-Leucine <=> 4-Methyl-2-oxopentanoate. L-Leucine + 2-Oxoglutarate <=> 4-Methyl-2-oxopentanoate + L-Glutamate (R01090, EC 2.6.1.42). Catalysed by branched-chain amino acid aminotransferase: MCI_00080.
